EMBL GEMs Skermania piniformis NBRC 15059: Inorganic Ion Transport and Metabolism
Organism: Skermania piniformis NBRC 15059
22 reactions and 12 genes.
The model file names no subsystems; reactions are grouped by the subsystem or pathway that their identifiers have in BiGG, VMH, KEGG or MetaCyc, so a group may be only a fragment of its pathway.

- Calcium [cytosol] + H+ [periplasm] => H+ [cytosol] + Calcium [periplasm]. Calcium (Ca+2) transport out via proton antiport (periplasm), no gene assigned.
- Enterochelin + UDPglucose => H+ + UDP + Enterobactin monoglycosylated in the cytosol. Glycosyl transferase, encoded by WP_083530033.1.
- UDPglucose + Enterobactin monoglycosylated => H+ + UDP + Salmochelin-S4 in the cytosol. Glycosyl transferase, encoded by WP_083530033.1.
- ATP [cytosol] + H2O [cytosol] + Fe2+ [periplasm] => ADP [cytosol] + Fe2+ [cytosol] + H+ [cytosol] + Phosphate [cytosol]. Iron (II) transport via ABC system (periplasm), encoded by WP_083529830.1.
- Fe2+ [periplasm] + H+ [periplasm] => Fe2+ [cytosol] + H+ [cytosol]. Iron (II) transport in via proton symport (periplasm), encoded by WP_066475010.1.
- Enterochelin [periplasm] + H+ [periplasm] => H+ [cytosol] + Enterochelin [extracellular space]. Enterochelin transport (secretion periplasm), encoded by WP_066474009.1.
- 4 Fe2+ + 4 H+ + O2 => 4 Fe3+ + 2 H2O in the periplasm. Ferroxidase (EC 1.16.3.1), no gene assigned.
- 2 H+ [cytosol] + Magnesium [periplasm] <=> Magnesium [cytosol] + 2 H+ [periplasm]. Magnesium (Mg+2) transport in/out via proton antiport (periplasm), no gene assigned.
- ATP [cytosol] + H2O [cytosol] + Magnesium [periplasm] => ADP [cytosol] + H+ [cytosol] + Magnesium [cytosol] + Phosphate [cytosol]. Magnesium (Mg+2) ABC transporter (ubtake, periplasm) (EC 3.6.3.2), encoded by WP_066471202.1 or WP_066473174.1.
- Mn2+ [cytosol] + H+ [periplasm] => H+ [cytosol] + Mn2+ [periplasm]. Manganese (Mn+2) transport out via proton antiport (periplasm), encoded by WP_066470068.1.
- Sodium [cytosol] + 2 H+ [periplasm] => 2 H+ [cytosol] + Sodium [periplasm]. Sodium proton antiporter (H:NA is 2) (periplasm), encoded by WP_066466942.1.
- Sodium [cytosol] + H+ [periplasm] => H+ [cytosol] + Sodium [periplasm]. Sodium transport out via proton antiport (cytoplasm to periplasm), encoded by WP_066469208.1.
- Ammonium [periplasm] <=> Ammonium [cytosol]. Ammonia reversible transport (periplasm), spontaneous (no gene).
- Nickel [cytosol] + H+ [periplasm] => H+ [cytosol] + Nickel [periplasm]. Nickle (Ni+2) transport out via proton antiport (periplasm), encoded by WP_066470068.1.
- O2 [periplasm] <=> O2 [cytosol]. O2 transport via diffusion (periplasm), spontaneous (no gene).
- H+ [periplasm] + Phosphate [periplasm] <=> H+ [cytosol] + Phosphate [cytosol]. Phosphate reversible transport via symport (periplasm), no gene assigned.
- H+ [periplasm] + Salmochelin-S4 [periplasm] => H+ [cytosol] + Salmochelin-S4 [extracellular space]. Salmochelin S4 transport secretion periplasm, no gene assigned.
- Zinc [cytosol] + H+ [periplasm] => H+ [cytosol] + Zinc [periplasm]. Zinc (Zn+2) transport out via proton antiport (periplasm), encoded by WP_066470068.1.
- Co2+ [cytosol] + H+ [periplasm] => H+ [cytosol] + Co2+ [periplasm]. Cobalt (Co+2) transport out via proton antiport (periplasm), encoded by WP_066470068.1.
- Co2+ [periplasm] => Co2+ [cytosol]. Cobalt transport in via permease (no H+), no gene assigned.
- H+ [periplasm] + Potassium [periplasm] => H+ [cytosol] + Potassium [cytosol]. Potassium transport in via proton symport (periplasm), encoded by WP_066468654.1 or WP_066471683.1.
- Potassium [cytosol] + H+ [periplasm] => H+ [cytosol] + Potassium [periplasm]. Potassium transport out via proton antiport (periplasm), encoded by WP_066468080.1 or WP_066469208.1.

Genes: WP_066470068.1, WP_083530033.1, WP_083529830.1, WP_066475010.1, WP_066474009.1, WP_066468654.1, WP_066471683.1, WP_066468080.1, WP_066469208.1, WP_066471202.1, WP_066473174.1, WP_066466942.1